Protein lipoylation via endogenous pathway in Nonomuraea diastatica

Class: Protein modification. Proteins placed by automatic annotation (unreviewed entries).

Sub-pathway: protein N(6)-(lipoyl)lysine from octanoyl-[acyl-carrier-protein]
Step 1 of 2: lipoyl(octanoyl) transferase (EC 2.3.1.181). Genes: lipB (E1294_26365, A0A4R4WHJ9), lipB (E1294_05410, A0A4R4X333)
  octanoyl-[ACP] + L-lysyl-[protein] = N(6)-octanoyl-L-lysyl-[protein] + holo-[ACP] + H(+) [RHEA:17665]
Step 2 of 2: lipoyl synthase (EC 2.8.1.8). Genes: lipA (E1294_26370, A0A4R4WFY5)
  [[Fe-S] cluster scaffold protein carrying a second [4Fe-4S](2+) cluster] + N(6)-octanoyl-L-lysyl-[protein] + 2 oxidized [2Fe-2S]-[ferredoxin] + 2 S-adenosyl-L-methionine + 4 H(+) = [[Fe-S] cluster scaffold protein] + N(6)-[(R)-dihydrolipoyl]-L-lysyl-[protein] + 4 Fe(3+) + 2 hydrogen sulfide + 2 5'-deoxyadenosine + 2 L-methionine + 2 reduced [2Fe-2S]-[ferredoxin] [RHEA:16585]
